16bestgem Chordaria linearis: guanosine nucleotides degradation II
Organism: Chordaria linearis
4 reactions and 20 genes.

1. Guanosine 5'-monophosphate phosphohydrolase (RXN-7609)
   GMP + H2O => guanosine + phosphate  (cytosol)
   Genes: (C_linearis_contig103_855_1) or (C_linearis_contig19_4578_1) or (C_linearis_contig11_1213_1) or (C_linearis_contig15_3262_1) or (C_linearis_contig13_2396_1) or (C_linearis_contig100_686_1) or (C_linearis_contig6_13190_1) or (C_linearis_contig7_14396_1) or (C_linearis_contig15_3178_1 and C_linearis_contig27_6821_1) or (C_linearis_contig14_2739_1)

2. guanosine hydrolase (RXN0-366)
   guanosine + H2O => D-ribofuranose + guanine  (cytosol)
   Genes: (C_linearis_contig15_3285_1) or (C_linearis_contig8_15836_1) or (C_linearis_contig1_252_1)

3. Guanine aminohydrolase (GUANINE-DEAMINASE-RXN)
   H+ + H2O + guanine => ammonium + xanthine  (cytosol)
   Genes: (C_linearis_contig157_3494_1) or (C_linearis_contig81_15954_1) or (C_linearis_contig11_1327_1)

4. xanthine:NAD+ oxidoreductase (RXN0-901)
   xanthine + NAD+ + H2O <=> urate + NADH + H+  (cytosol)
   Genes: (C_linearis_contig94_16951_1) or (C_linearis_contig94_16956_1) or (C_linearis_contig23_5790_1)

Genes: C_linearis_contig157_3494_1, C_linearis_contig81_15954_1, C_linearis_contig11_1327_1, C_linearis_contig103_855_1, C_linearis_contig19_4578_1, C_linearis_contig11_1213_1, C_linearis_contig15_3262_1, C_linearis_contig13_2396_1, C_linearis_contig100_686_1, C_linearis_contig6_13190_1, C_linearis_contig7_14396_1, C_linearis_contig15_3178_1, C_linearis_contig27_6821_1, C_linearis_contig14_2739_1, C_linearis_contig15_3285_1, C_linearis_contig8_15836_1, C_linearis_contig1_252_1, C_linearis_contig94_16951_1, C_linearis_contig94_16956_1, C_linearis_contig23_5790_1